Multi-process regulation > phosphatidylinositol and inositol phosphate system > degradation > phosphatidylinositol phospholipase C (PI-PLC)
Actinidia chinensis, MapMan bin assignment (PLAZA 5.0)

Identifier: 27.5.2.8
Parent bin: Multi-process regulation > phosphatidylinositol and inositol phosphate system > degradation

Genes assigned to this bin (8):
- Actinidia00949
- Actinidia11585
- Actinidia12915
- Actinidia13937
- Actinidia23233
- Actinidia23887
- Actinidia33926
- Actinidia34454
